FAD biosynthesis in Clostridium gasigenes

Class: Cofactor biosynthesis. Proteins placed by automatic annotation (unreviewed entries).

Sub-pathway: FAD from FMN
Step 1 of 1: FAD synthase (EC 2.7.7.2); riboflavin kinase (EC 2.7.1.26). Genes: SAMN04488529_10356 (A0A1H0R8E7)
  FMN + ATP + H(+) = FAD + diphosphate [RHEA:17237]
  riboflavin + ATP = FMN + ADP + H(+) [RHEA:14357]
